Pathway: Lysine degradation - Anopheles merus
KEGG pathway amer00310
Organism: Anopheles merus (Eukaryotes > Animals > Insects > Diptera)
The steps and any description are KEGG's general ones. This genome's genes are matched to them by orthology.
Only part of this genome's gene assignments is listed here.
Class: Metabolism > Amino acid metabolism

Lysine degradation, lysine => saccharopine => acetoacetyl-CoA (module M00032, partly present):
1. L-Lysine => N6-(L-1,3-Dicarboxypropyl)-L-lysine. N6-(L-1,3-Dicarboxypropyl)-L-lysine + NADP+ + H2O <=> L-Lysine + 2-Oxoglutarate + NADPH + H+ (R00716, EC 1.5.1.8). Catalysed by alpha-aminoadipic semialdehyde synthase: LKRSDH (121596677).
2. N6-(L-1,3-Dicarboxypropyl)-L-lysine <=> L-2-Aminoadipate 6-semialdehyde. N6-(L-1,3-Dicarboxypropyl)-L-lysine + NAD+ + H2O <=> L-Glutamate + L-2-Aminoadipate 6-semialdehyde + NADH + H+ (R02313, EC 1.5.1.9). Catalysed by alpha-aminoadipic semialdehyde synthase: LKRSDH.
3. L-2-Aminoadipate 6-semialdehyde => L-2-Aminoadipate. L-2-Aminoadipate 6-semialdehyde + NAD+ + H2O <=> L-2-Aminoadipate + NADH + H+ (R03102, EC 1.2.1.31). Catalysed by aldehyde dehydrogenase family 7 member A1: Aldh7A1 (121588383). Alternatively: L-2-Aminoadipate 6-semialdehyde + NADP+ + H2O <=> L-2-Aminoadipate + NADPH + H+ (R03103, EC 1.2.1.31). Catalysed by aldehyde dehydrogenase family 7 member A1: Aldh7A1.
4. L-2-Aminoadipate <=> 2-Oxoadipate. Reaction R01939.
5. 2-Oxoadipate + Enzyme N6-(lipoyl)lysine => [Dihydrolipoyllysine-residue succinyltransferase] S-glutaryldihydrolipoyllysine. 2-Oxoadipate + Enzyme N6-(lipoyl)lysine <=> [Dihydrolipoyllysine-residue succinyltransferase] S-glutaryldihydrolipoyllysine + CO2 (R01940, EC 1.2.4.-). Catalysed by 2-oxoadipate dehydrogenase E1 component: 121589239. Alternatively: 2-Oxoadipate + Thiamin diphosphate <=> 4-Carboxy-1-hydroxybutyryl-ThPP + CO2 (R13166, EC 1.2.4.-). Catalysed by 2-oxoadipate dehydrogenase E1 component: 121589239. Then: 4-Carboxy-1-hydroxybutyryl-ThPP + Enzyme N6-(lipoyl)lysine <=> [Dihydrolipoyllysine-residue succinyltransferase] S-glutaryldihydrolipoyllysine + Thiamin diphosphate (R13167, EC 1.2.4.-). Catalysed by 2-oxoadipate dehydrogenase E1 component: 121589239.
6. [Dihydrolipoyllysine-residue succinyltransferase] S-glutaryldihydrolipoyllysine => Glutaryl-CoA. Glutaryl-CoA + Enzyme N6-(dihydrolipoyl)lysine <=> CoA + [Dihydrolipoyllysine-residue succinyltransferase] S-glutaryldihydrolipoyllysine (R02571, EC 2.3.1.61). Catalysed by 2-oxoglutarate dehydrogenase E2 component (dihydrolipoamide succinyltransferase): 121588308.
- Alternative to steps 5-6: 2-Oxoadipate => Glutaryl-CoA. 2-Oxoadipate + CoA + NAD+ <=> Glutaryl-CoA + CO2 + NADH + H+ (R01933, EC 1.2.1.-). Catalysed by dihydrolipoyl dehydrogenase: 121600655; 2-oxoglutarate dehydrogenase E2 component (dihydrolipoamide succinyltransferase): 121588308; 2-oxoadipate dehydrogenase E1 component: 121589239.
7. New starting compound: Enzyme N6-(dihydrolipoyl)lysine => Enzyme N6-(lipoyl)lysine. Enzyme N6-(dihydrolipoyl)lysine + NAD+ <=> Enzyme N6-(lipoyl)lysine + NADH + H+ (R07618, EC 1.8.1.4). Catalysed by dihydrolipoyl dehydrogenase: 121600655.
8. From the product of step 6: Glutaryl-CoA => Crotonoyl-CoA. Glutaryl-CoA + Electron-transferring flavoprotein <=> Crotonoyl-CoA + Reduced electron-transferring flavoprotein + CO2 (R02488, EC 1.3.8.6). Catalysed by glutaryl-CoA dehydrogenase: 121596324.
9. Crotonoyl-CoA => (S)-3-Hydroxybutanoyl-CoA. (S)-3-Hydroxybutanoyl-CoA <=> Crotonoyl-CoA + H2O (R03026, EC 4.2.1.17). Catalysed by enoyl-CoA hydratase: Echs1 (121600338); enoyl-CoA hydratase / long-chain 3-hydroxyacyl-CoA dehydrogenase: Mtpalpha (121595539).
10. (S)-3-Hydroxybutanoyl-CoA <=> Acetoacetyl-CoA. (S)-3-Hydroxybutanoyl-CoA + NAD+ <=> Acetoacetyl-CoA + NADH + H+ (R01975, EC 1.1.1.35). Catalysed by 3-hydroxyacyl-CoA dehydrogenase: 121600296.

Further reactions:
- Acetoacetyl-CoA => Acetyl-CoA. 2 Acetyl-CoA <=> CoA + Acetoacetyl-CoA (R00238, EC 2.3.1.9). Catalysed by acetyl-CoA C-acetyltransferase: Acat2 (121588438).
- Protein lysine => Procollagen 5-hydroxy-L-lysine. Protein lysine + 2-Oxoglutarate + Oxygen <=> Procollagen 5-hydroxy-L-lysine + Succinate + CO2 (R03376, EC 1.14.11.4). Catalysed by procollagen-lysine,2-oxoglutarate 5-dioxygenase, invertebrate: Plod (121590946).
- Procollagen 5-hydroxy-L-lysine => 5-(D-Galactosyloxy)-L-lysine-procollagen. UDP-alpha-D-galactose + Procollagen 5-hydroxy-L-lysine <=> UDP + 5-(D-Galactosyloxy)-L-lysine-procollagen (R03380, EC 2.4.1.50). Catalysed by collagen beta-1,O-galactosyltransferase: 121599731.
- L-Hydroxylysine => 5-Phosphooxy-L-lysine. GTP + L-Hydroxylysine <=> GDP + 5-Phosphooxy-L-lysine (R03378, EC 2.7.1.81). Catalysed by hydroxylysine kinase: 121589298.
- Protein lysine => Protein N6-methyl-L-lysine. Protein lysine + S-Adenosyl-L-methionine <=> Protein N6-methyl-L-lysine + S-Adenosyl-L-homocysteine (R03875, EC 2.1.1.354, 2.1.1.355, 2.1.1.356, 2.1.1.357, 2.1.1.359, 2.1.1.360, 2.1.1.361, 2.1.1.367, 2.1.1.60). Catalysed by [histone H3]-lysine9 N-methyltransferase (ecotropic virus integration site 1 protein): 121596446; [histone H3]-lysine4 N-trimethyltransferase ASH1L: ash1 (121600919); [histone H3]-lysine4 N-trimethyltransferase MLL1: trx (121587766); [histone H3]-lysine4 N-trimethyltransferase MLL3: 121598407; [histone H3]-lysine9 N-trimethyltransferase SUV39H: 121588093; [histone H3]-lysine9 N-trimethyltransferase EHMT: G9a (121587701); [histone H3]-lysine4 N-trimethyltransferase SETD1: Set1 (121590706); [histone H3]-lysine36 N-trimethyltransferase: Set2 (121600385); [histone H3]-lysine36 N-dimethyltransferase NSD2: NSD (121603219); [histone H3]-lysine4/36 N-trimethyltransferase SMYD: Smyd3 (121596002); [histone H3]-lysine79 N-trimethyltransferase: gpp (121589329); [histone H4]-lysine20 N-methyltransferase SETD8: Set8 (121589543); [histone H3]-lysine27 N-trimethyltransferase EZH2: 121591956, 121602658; calmodulin-lysine N-methyltransferase: 121597215.
- Protein N6-methyl-L-lysine => Protein N6,N6-dimethyl-L-lysine. S-Adenosyl-L-methionine + Protein N6-methyl-L-lysine <=> S-Adenosyl-L-homocysteine + Protein N6,N6-dimethyl-L-lysine (R04866, EC 2.1.1.354, 2.1.1.355, 2.1.1.356, 2.1.1.357, 2.1.1.359, 2.1.1.360, 2.1.1.60). Catalysed by [histone H3]-lysine4 N-trimethyltransferase ASH1L: ash1; [histone H3]-lysine4 N-trimethyltransferase MLL1: trx; [histone H3]-lysine4 N-trimethyltransferase MLL3: 121598407; [histone H3]-lysine9 N-trimethyltransferase SUV39H: 121588093; [histone H3]-lysine9 N-trimethyltransferase EHMT: G9a; [histone H3]-lysine4 N-trimethyltransferase SETD1: Set1; [histone H3]-lysine36 N-trimethyltransferase: Set2; [histone H3]-lysine36 N-dimethyltransferase NSD2: NSD; [histone H3]-lysine4/36 N-trimethyltransferase SMYD: Smyd3; [histone H3]-lysine79 N-trimethyltransferase: gpp; [histone H3]-lysine27 N-trimethyltransferase EZH2: 121591956, 121602658; calmodulin-lysine N-methyltransferase: 121597215.
- Protein N6,N6-dimethyl-L-lysine => Protein N6,N6,N6-trimethyl-L-lysine. S-Adenosyl-L-methionine + Protein N6,N6-dimethyl-L-lysine <=> S-Adenosyl-L-homocysteine + Protein N6,N6,N6-trimethyl-L-lysine (R04867, EC 2.1.1.354, 2.1.1.355, 2.1.1.356, 2.1.1.359, 2.1.1.360, 2.1.1.366, 2.1.1.60). Catalysed by [histone H3]-lysine4 N-trimethyltransferase ASH1L: ash1; [histone H3]-lysine4 N-trimethyltransferase MLL1: trx; [histone H3]-lysine4 N-trimethyltransferase MLL3: 121598407; [histone H3]-lysine9 N-trimethyltransferase SUV39H: 121588093; [histone H3]-lysine9 N-trimethyltransferase EHMT: G9a; [histone H3]-N6,N6-dimethyl-lysine9 N-methyltransferase: egg (121597845); [histone H3]-lysine4 N-trimethyltransferase SETD1: Set1; [histone H3]-lysine36 N-trimethyltransferase: Set2; [histone H3]-lysine36 N-dimethyltransferase NSD2: NSD; [histone H3]-lysine4/36 N-trimethyltransferase SMYD: Smyd3; [histone H3]-lysine79 N-trimethyltransferase: gpp; [histone H3]-lysine27 N-trimethyltransferase EZH2: 121591956, 121602658; calmodulin-lysine N-methyltransferase: 121597215.
- 4-Trimethylammoniobutanal => 4-Trimethylammoniobutanoate. 4-Trimethylammoniobutanal + NAD+ + H2O <=> 4-Trimethylammoniobutanoate + NADH + H+ (R03283, EC 1.2.1.3). Catalysed by aldehyde dehydrogenase (NAD+): Aldh (121588070), 121589578, 121596411; aldehyde dehydrogenase family 7 member A1: Aldh7A1.
- 4-Trimethylammoniobutanoate => Carnitine. 4-Trimethylammoniobutanoate + 2-Oxoglutarate + Oxygen <=> Carnitine + Succinate + CO2 (R02397, EC 1.14.11.1). Catalysed by gamma-butyrobetaine dioxygenase: 121595164.
